Polypeptide chain elongation in Metarhizium brunneum

Class: Protein biosynthesis. Proteins placed by automatic annotation (unreviewed entries).

Member. Genes: TEF3 (G6M90_00g073590, A0A7D5YTH7)
  ATP + H2O = ADP + phosphate + H(+) [RHEA:13065]
Other members. Genes: mef1 (G6M90_00g057810, A0A7D5Z0R1)
